Organism: Trochodendron aralioides
Source: MapMan bin assignment (PLAZA 5.0)

Genes assigned to this bin (2):
- TAR362G1238
- TAR633G0655

MapMan bin: RNA biosynthesis > RNA polymerase II-dependent transcription > transcription co-activation > MEDIATOR complex > tail module > component MED14
Identifier: 15.3.4.4.3.4
Parent bin: RNA biosynthesis > RNA polymerase II-dependent transcription > transcription co-activation > MEDIATOR complex > tail module
